A KEGG organism pathway
Organism: Pseudonocardia sp. EC080619-01 (Prokaryotes > Bacteria > Actinomycetota > Pseudonocardia)
Projected from a reference pathway through KEGG orthologs, so not all of it need apply to this organism.

[Reaction sequence 1]
Step 1: Pyruvate + Thiamin diphosphate => 2-(alpha-Hydroxyethyl)thiamine diphosphate. Pyruvate + Thiamin diphosphate <=> 2-(alpha-Hydroxyethyl)thiamine diphosphate + CO2 (R00014, EC 1.2.4.1). Catalysed by pyruvate dehydrogenase E1 component: AD017_03235, AD017_04945.
Step 2: 2-(alpha-Hydroxyethyl)thiamine diphosphate + Enzyme N6-(lipoyl)lysine <=> [Dihydrolipoyllysine-residue acetyltransferase] S-acetyldihydrolipoyllysine + Thiamin diphosphate (R03270, EC 1.2.4.1). Catalysed by pyruvate dehydrogenase E1 component: AD017_03235, AD017_04945.
Step 3: [Dihydrolipoyllysine-residue acetyltransferase] S-acetyldihydrolipoyllysine <=> Acetyl-CoA + Enzyme N6-(dihydrolipoyl)lysine. Acetyl-CoA + Enzyme N6-(dihydrolipoyl)lysine <=> CoA + [Dihydrolipoyllysine-residue acetyltransferase] S-acetyldihydrolipoyllysine (R02569, EC 2.3.1.12). Catalysed by pyruvate dehydrogenase E2 component (dihydrolipoyllysine-residue acetyltransferase): AD017_22720.
* Alternative to steps 1-3: Pyruvate => Acetyl-CoA. Pyruvate + CoA + NAD+ <=> Acetyl-CoA + CO2 + NADH + H+ (R00209, EC 1.2.1.104). Catalysed by pyruvate dehydrogenase E1 component: AD017_03235, AD017_04945; dihydrolipoyl dehydrogenase: AD017_22725, AD017_26600; pyruvate dehydrogenase E2 component (dihydrolipoyllysine-residue acetyltransferase): AD017_22720. Alternatively: 2 Reduced ferredoxin + Acetyl-CoA + CO2 + 2 H+ <=> 2 Oxidized ferredoxin + Pyruvate + CoA (R01196, EC 1.2.7.11). Catalysed by 2-oxoglutarate/2-oxoacid ferredoxin oxidoreductase subunit alpha: AD017_16820; 2-oxoglutarate/2-oxoacid ferredoxin oxidoreductase subunit beta: AD017_16815.
Step 4: Enzyme N6-(dihydrolipoyl)lysine <=> Enzyme N6-(lipoyl)lysine. Enzyme N6-(dihydrolipoyl)lysine + NAD+ <=> Enzyme N6-(lipoyl)lysine + NADH + H+ (R07618, EC 1.8.1.4). Catalysed by dihydrolipoyl dehydrogenase: AD017_22725, AD017_26600.

[Reaction sequence 2]
Step 1: Phosphoenolpyruvate + CO2 => Oxaloacetate. Orthophosphate + Oxaloacetate <=> H2O + Phosphoenolpyruvate + CO2 (R00345, EC 4.1.1.31). Catalysed by phosphoenolpyruvate carboxylase: AD017_14750.
Step 2: Oxaloacetate <=> (S)-Malate. (S)-Malate + NAD+ <=> Oxaloacetate + NADH + H+ (R00342, EC 1.1.1.37). Catalysed by malate dehydrogenase: AD017_02390.

[Further reactions]
* Phosphoenolpyruvate => Pyruvate. ATP + Pyruvate <=> ADP + Phosphoenolpyruvate (R00200, EC 2.7.1.40). Catalysed by pyruvate kinase: AD017_02490.
* Acetyl phosphate => Acetate. Acetyl phosphate + H2O <=> Acetate + Orthophosphate (R00317, EC 3.6.1.7). Catalysed by acylphosphatase: AD017_05885, AD017_30410.
* Acetate <=> Acetyl-CoA. ATP + Acetate + CoA <=> ADP + Acetyl-CoA + Orthophosphate (R00229, EC 6.2.1.13). Catalysed by acetate---CoA ligase (ADP-forming): AD017_27960.
* Acetate <=> Acetyl adenylate. ATP + Acetate <=> Diphosphate + Acetyl adenylate (R00316, EC 6.2.1.1). Catalysed by acetyl-CoA synthetase: AD017_08205, AD017_11415, AD017_22470, AD017_23295.
* Acetyl adenylate <=> Acetyl-CoA. Acetyl adenylate + CoA <=> AMP + Acetyl-CoA (R00236, EC 6.2.1.1). Catalysed by acetyl-CoA synthetase: AD017_08205, AD017_11415, AD017_22470, AD017_23295.
* Acetyl-CoA => Acetoacetyl-CoA. 2 Acetyl-CoA <=> CoA + Acetoacetyl-CoA (R00238, EC 2.3.1.9). Catalysed by acetyl-CoA C-acetyltransferase: AD017_09470, AD017_10385, AD017_12745, AD017_14665, AD017_14885, AD017_18935, AD017_28365, AD017_28390, AD017_28555.
* Acetyl-CoA => (S)-Malate. (S)-Malate + CoA <=> Acetyl-CoA + H2O + Glyoxylate (R00472, EC 2.3.3.9). Catalysed by malate synthase: AD017_06085.
* (S)-Malate <=> Pyruvate. (S)-Malate + NAD+ <=> Pyruvate + CO2 + NADH + H+ (R00214, EC 1.1.1.38). Catalysed by malate dehydrogenase (oxaloacetate-decarboxylating): AD017_18440, AD017_24335.
* Pyruvate => Oxaloacetate. ATP + Pyruvate + HCO3- <=> ADP + Orthophosphate + Oxaloacetate (R00344, EC 6.4.1.1). Catalysed by pyruvate carboxylase: AD017_06000, AD017_08090.
* Pyruvate => Acetate. Pyruvate + Ubiquinone + H2O <=> Acetate + Ubiquinol + CO2 (R03145, EC 1.2.5.1). Catalysed by pyruvate dehydrogenase (quinone): AD017_07620.
* Acetyl-CoA => Malonyl-CoA. ATP + Acetyl-CoA + HCO3- <=> ADP + Orthophosphate + Malonyl-CoA (R00742, EC 6.4.1.2). Catalysed by acetyl-CoA carboxylase, biotin carboxylase subunit: AD017_27645; acetyl-CoA carboxylase biotin carboxyl carrier protein: AD017_27650, AD017_31250; acetyl-CoA/propionyl-CoA/long-chain acyl-CoA carboxylase, biotin carboxylase, biotin carboxyl carrier protein: AD017_08165, AD017_17920.
* Acetyl-CoA => alpha-Isopropylmalate. alpha-Isopropylmalate + CoA <=> Acetyl-CoA + 3-Methyl-2-oxobutanoic acid + H2O (R01213, EC 2.3.3.13). Catalysed by 2-isopropylmalate synthase: AD017_11670.
* (R)-Lactate => Pyruvate. (R)-Lactate + Acceptor <=> Pyruvate + Reduced acceptor (R00297, EC 1.1.99.6). Catalysed by D-lactate dehydrogenase: AD017_13240.
* Phosphoenolpyruvate => Pyruvate. Nucleoside triphosphate + Pyruvate <=> NDP + Phosphoenolpyruvate (R02320, EC 2.7.1.40). Catalysed by pyruvate kinase: AD017_02490.
* Oxaloacetate <=> Phosphoenolpyruvate. GTP + Oxaloacetate <=> GDP + Phosphoenolpyruvate + CO2 (R00431, EC 4.1.1.32). Catalysed by phosphoenolpyruvate carboxykinase (GTP): AD017_13710.
* Oxaloacetate <=> Phosphoenolpyruvate. ITP + Oxaloacetate <=> IDP + Phosphoenolpyruvate + CO2 (R00726, EC 4.1.1.32). Catalysed by phosphoenolpyruvate carboxykinase (GTP): AD017_13710.
* (S)-Malate <=> Fumarate. (S)-Malate <=> Fumarate + H2O (R01082, EC 4.2.1.2). Catalysed by fumarate hydratase, class I: AD017_03095; fumarate hydratase, class II: aspA (AD017_09365).
* (S)-Lactate => Acetate. (S)-Lactate + Oxygen <=> Acetate + CO2 + H2O (R00319, EC 1.13.12.4). Catalysed by lactate 2-monooxygenase: AD017_21780.
* Ethanol <=> Acetaldehyde. Ethanol + NADP+ <=> Acetaldehyde + NADPH + H+ (R00746, EC 1.1.1.2). Catalysed by alcohol dehydrogenase (NADP+): AD017_14495.
* Acetaldehyde <=> Acetyl-CoA. Acetaldehyde + CoA + NAD+ <=> Acetyl-CoA + NADH + H+ (R00228, EC 1.2.1.10). Catalysed by acetaldehyde dehydrogenase: AD017_28820, AD017_29120.
* Acetaldehyde <=> Acetate. Acetaldehyde + NAD+ + H2O <=> Acetate + NADH + H+ (R00710, EC 1.2.1.3). Catalysed by aldehyde dehydrogenase (NAD+): AD017_07990, AD017_08060, AD017_11970, AD017_19910, AD017_20345, AD017_26875, AD017_27485, AD017_28395, AD017_30300.
* Acetaldehyde <=> Acetate. Acetaldehyde + NADP+ + H2O <=> Acetate + NADPH + H+ (R00711, EC 1.2.1.-). Catalysed by aldehyde dehydrogenase: AD017_15000.
* Ethanol <=> Acetaldehyde. Ethanol + NAD+ <=> Acetaldehyde + NADH + H+ (R00754, EC 1.1.1.1). Catalysed by alcohol dehydrogenase, propanol-preferring: AD017_01735, AD017_20060.
* (R)-S-Lactoylglutathione => (R)-Lactate. (R)-S-Lactoylglutathione + H2O <=> Glutathione + (R)-Lactate (R01736, EC 3.1.2.6). Catalysed by hydroxyacylglutathione hydrolase: AD017_24590.
* Methylglyoxal => (R)-Lactate. (R)-Lactate <=> Methylglyoxal + H2O (R09796, EC 4.2.1.130). Catalysed by D-lactate dehydratase / protein deglycase: AD017_00385.
* Ethanol <=> Acetaldehyde. Ethanol + 2 Ferricytochrome c <=> 2 Ferrocytochrome c + Acetaldehyde + 2 H+ (R05198, EC 1.1.2.8). Catalysed by alcohol dehydrogenase (cytochrome c): AD017_00560, AD017_01190.

[Other genes on the map]
* AD017_25370: hypothetical protein [K29125; EC 1.1.5.15]

[Compounds on the reference map, across all species]
Pyruvate; Acetyl-CoA; Acetate; Oxaloacetate; Succinate; Formate; Thiamin diphosphate; Phosphoenolpyruvate; Malonyl-CoA; Acetaldehyde; Fumarate; (S)-Malate; (S)-Lactate; Acetyl phosphate; (R)-Lactate; Acetoacetyl-CoA; (S)-Lactaldehyde; Ethanol; Methylglyoxal; (R)-Lactaldehyde; (R)-2-Hydroxybutane-1,2,4-tricarboxylate; (R)-2-Ethylmalate; alpha-Isopropylmalate; Acetylenedicarboxylate; (R)-S-Lactoylglutathione; 2-Hydroxyethylenedicarboxylate; 2-(alpha-Hydroxyethyl)thiamine diphosphate; Acetyl adenylate; 2-Propylmalate; Enzyme N6-(lipoyl)lysine; Enzyme N6-(dihydrolipoyl)lysine; [Dihydrolipoyllysine-residue acetyltransferase] S-acetyldihydrolipoyllysine

This pathway is Pyruvate metabolism - Pseudonocardia sp. EC080619-01.
KEGG pathway pecq00620
Class: Metabolism > Carbohydrate metabolism

[Modules complete in this genome]
* CAM (Crassulacean acid metabolism), dark (M00168)
* Pyruvate oxidation, pyruvate => acetyl-CoA (M00307)

[Related pathways]
* Glycolysis / Gluconeogenesis; Citrate cycle (TCA cycle); Fatty acid biosynthesis; Alanine, aspartate and glutamate metabolism; Glycine, serine and threonine metabolism; Valine, leucine and isoleucine biosynthesis; Lysine biosynthesis; Glyoxylate and dicarboxylate metabolism; Propanoate metabolism; Butanoate metabolism; Nicotinate and nicotinamide metabolism; Biosynthesis of type II polyketide backbone; Biosynthesis of enediyne antibiotics
